Coenzyme A biosynthesis in Vibrio celticus

Class: Cofactor biosynthesis. Proteins placed by automatic annotation (unreviewed entries).

Sub-pathway: CoA from (R)-pantothenate
Step 1 of 5: pantothenate kinase (EC 2.7.1.33). Genes: coaA (VCE7224_04698, A0A1C3JLP0)
  (R)-pantothenate + ATP = (R)-4'-phosphopantothenate + ADP + H(+) [RHEA:16373]
Step 3 of 5: phosphopantothenoylcysteine decarboxylase (EC 4.1.1.36); phosphopantothenate--cysteine ligase (CTP) (EC 6.3.2.5). Genes: coaBC (VCE7224_01392, A0A1C3JC10)
  N-[(R)-4-phosphopantothenoyl]-L-cysteine + H(+) = (R)-4'-phosphopantetheine + CO2 [RHEA:16793]
  (R)-4'-phosphopantothenate + L-cysteine + CTP = N-[(R)-4-phosphopantothenoyl]-L-cysteine + CMP + diphosphate + H(+) [RHEA:19397]
Step 4 of 5: pantetheine-phosphate adenylyltransferase (EC 2.7.7.3). Genes: coaD (VCE7224_01399, A0A1C3JC56)
  (R)-4'-phosphopantetheine + ATP + H(+) = 3'-dephospho-CoA + diphosphate [RHEA:19801]
Step 5 of 5: dephospho-CoA kinase (EC 2.7.1.24). Genes: coaE (VCE7224_02494, A0A1C3JF83)
  3'-dephospho-CoA + ATP = ADP + CoA + H(+) [RHEA:18245]
